Propanoate metabolism in Actinomadura rubrobrunea NBRC 15275
Subsystem of EMBL GEMs Actinomadura rubrobrunea NBRC 15275, a genome-scale metabolic model of Actinomadura rubrobrunea NBRC 15275. It holds 3 reactions and 11 genes.
The model file names no subsystems; reactions are grouped by the subsystem or pathway that their identifiers have in BiGG, VMH, KEGG or MetaCyc, so a group may be only a fragment of its pathway.

1. Acetyl-CoA synthase (propionate) (ACS2), EC 6.2.1.17
   ATP + CoA + Propionate (n-C3:0) -> AMP + Propanoyl-CoA + Diphosphate  (cytosol)
   Genes: WP_067908220.1 or WP_067911800.1 or WP_067913398.1 or WP_067915181.1

2. Propionyl-CoA carboxylase (PPCOAC), EC 6.4.1.3
   ATP + Bicarbonate + Propanoyl-CoA -> ADP + H+ + (S)-Methylmalonyl-CoA + Phosphate  (cytosol)
   Genes: (WP_067907385.1 and WP_067915277.1) or (WP_067915277.1 and WP_067915278.1) or (WP_067915278.1 and WP_067915369.1) or (WP_067915368.1 and WP_067916264.1)

3. (S)-Methylmalonate semialdehyde:NAD+ oxidoreductase (CoA-propanoylating) (MMTSAO), EC 1.2.1.27
   CoA + NAD+ + (S)-Methylmalonate semialdehyde -> CO2 + NADH + Propanoyl-CoA  (cytosol)
   Genes: WP_067915111.1

Genes: WP_067908220.1, WP_067911800.1, WP_067913398.1, WP_067915181.1, WP_067915111.1, WP_067907385.1, WP_067915277.1, WP_067915278.1, WP_067915369.1, WP_067915368.1, WP_067916264.1